A KEGG organism pathway
Organism: Methanobacterium sp. BAmetb5 (Prokaryotes > Archaea > Methanobacteriota > Methanobacterium)
Projected from a reference pathway through KEGG orthologs, so not all of it need apply to this organism.

[Genes]
- CIT02_00610: hypothetical protein [K00640; EC 2.3.1.30]
- cysE (CIT02_02680): serine O-acetyltransferase [K00640; EC 2.3.1.30]

The pathway described above: Exopolysaccharide biosynthesis - Methanobacterium sp. BAmetb5
KEGG pathway meto00543
Class: Metabolism > Glycan biosynthesis and metabolism
